Lipid metabolism > glycerolipid biosynthesis > phosphatidate > plastidial phosphatidate biosynthesis
Sorghum bicolor, MapMan bin assignment (PLAZA 5.0)

Identifier: 5.2.1.1
Parent bin: Lipid metabolism > glycerolipid biosynthesis > phosphatidate
Child terms with annotated genes: Lipid metabolism > glycerolipid biosynthesis > phosphatidate > plastidial phosphatidate biosynthesis > dihydroxyacetone phosphate reductase (SFD1) (1); Lipid metabolism > glycerolipid biosynthesis > phosphatidate > plastidial phosphatidate biosynthesis > glycerol-3-phosphate acyltransferase (ATS1) (1); Lipid metabolism > glycerolipid biosynthesis > phosphatidate > plastidial phosphatidate biosynthesis > lysophosphatidate acyltransferase (ATS2) (1)

Lipid metabolism > glycerolipid biosynthesis > phosphatidate > plastidial phosphatidate biosynthesis > dihydroxyacetone phosphate reductase (SFD1) (1):
LOC8078454

Lipid metabolism > glycerolipid biosynthesis > phosphatidate > plastidial phosphatidate biosynthesis > glycerol-3-phosphate acyltransferase (ATS1) (1):
- LOC8055129 (glycerol-3-phosphate acyltransferase, chloroplastic)

Lipid metabolism > glycerolipid biosynthesis > phosphatidate > plastidial phosphatidate biosynthesis > lysophosphatidate acyltransferase (ATS2) (1):
LOC110431696
